One subsystem of EMBL GEMs Luteipulveratus halotolerans C296001, a genome-scale metabolic model of Luteipulveratus halotolerans C296001: 8 reactions and 9 genes.
The model file names no subsystems; reactions are grouped by the subsystem or pathway that their identifiers have in BiGG, VMH, KEGG or MetaCyc, so a group may be only a fragment of its pathway.

reaction | equation | compartment | EC | gene rule | PMID
Isocitrate lyase | Isocitrate → Glyoxylate + Succinate | cytosol | 4.1.3.1 | WP_082220938.1 | -
Malate synthase | Acetyl-CoA + Glyoxylate + H2O → CoA + H+ + L-Malate | cytosol | 2.3.3.9 | WP_050669829.1 or WP_050669956.1 | -
Malic enzyme (NAD) | L-Malate + NAD+ → CO2 + NADH + Pyruvate | cytosol | 1.1.1.39 | WP_050669232.1 | -
Malic enzyme (NADP) | L-Malate + NADP+ → CO2 + NADPH + Pyruvate | cytosol | 1.1.1.40 | WP_050669232.1 or WP_050670059.1 | -
Inorganic diphosphatase | H2O + Diphosphate → H+ + 2 Phosphate | cytosol | 3.6.1.1 | WP_050668368.1 or WP_050668448.1 | -
Inorganic triphosphatase | H2O + Inorganic triphosphate → H+ + Phosphate + Diphosphate | cytosol | 3.6.1.25 | WP_050668448.1 | -
Phosphoenolpyruvate carboxylase | CO2 + H2O + Phosphoenolpyruvate → H+ + Oxaloacetate + Phosphate | cytosol | 4.1.1.31 | WP_050671720.1 | -
Phosphoenolpyruvate carboxykinase | ATP + Oxaloacetate → ADP + CO2 + Phosphoenolpyruvate | cytosol | 4.1.1.49 | WP_050668222.1 | -

Genes: WP_082220938.1, WP_050669829.1, WP_050669956.1, WP_050669232.1, WP_050670059.1, WP_050668368.1, WP_050668448.1, WP_050671720.1, WP_050668222.1

Subsystem: Anaplerotic Reactions